L-homocysteine biosynthesis in Leptospira kirschneri str. 200802841

Class: Amino-acid biosynthesis. Proteins placed by automatic annotation (unreviewed entries).

Sub-pathway: L-homocysteine from S-adenosyl-L-homocysteine
Step 1 of 1: adenosylhomocysteinase (EC 3.13.2.1). Genes: ahcY (LEP1GSC131_3172, A0A828Y2B0)
  S-adenosyl-L-homocysteine + H2O = L-homocysteine + adenosine [RHEA:21708]
